Oxidative phosphorylation - Paracoccidioides lutzii Pb01
KEGG pathway pbl00190
Organism: Paracoccidioides lutzii Pb01 (Eukaryotes > Fungi > Ascomycetes > Eurotiomycetes)
Genes are placed on KEGG's reference pathway by orthology. The organism may not use every step.
Class: Metabolism > Energy metabolism

Reactions:
  Succinate + Quinone => Fumarate + Hydroquinone. Quinone + Succinate <=> Hydroquinone + Fumarate (R02164, EC 1.3.5.1). Catalysed by succinate dehydrogenase (ubiquinone) flavoprotein subunit: PAAG_01725, PAAG_04238; succinate dehydrogenase (ubiquinone) iron-sulfur subunit: PAAG_06103; succinate dehydrogenase (ubiquinone) cytochrome b560 subunit: PAAG_04232; succinate dehydrogenase (ubiquinone) membrane anchor subunit: PAAG_05415.
  Ubiquinone + NADH + H+ => Ubiquinol + NAD+. Ubiquinone + NADH + H+ + 4 H+ <=> Ubiquinol + NAD+ + 4 H+ (R11945, EC 7.1.1.2). Catalysed by NADH dehydrogenase (ubiquinone) Fe-S protein 1: PAAG_08966; NADH dehydrogenase (ubiquinone) Fe-S protein 2: PAAG_05735; NADH dehydrogenase (ubiquinone) Fe-S protein 3: PAAG_01307; NADH dehydrogenase (ubiquinone) Fe-S protein 7: PAAG_00948; NADH dehydrogenase (ubiquinone) Fe-S protein 8: PAAG_07868; NADH dehydrogenase (ubiquinone) flavoprotein 1: PAAG_02656; NADH dehydrogenase (ubiquinone) flavoprotein 2: PAAG_01044.
  Ubiquinone + Succinate <=> Ubiquinol + Fumarate (R13223, EC 1.3.5.1). Catalysed by succinate dehydrogenase (ubiquinone) flavoprotein subunit: PAAG_01725, PAAG_04238; succinate dehydrogenase (ubiquinone) iron-sulfur subunit: PAAG_06103.

Other genes on the map:
  PAAG_00194: cytochrome c oxidase assembly protein subunit 11 [K02258]
  PAAG_00657: inorganic pyrophosphatase [K01507; EC 3.6.1.1]
  PAAG_01806: NADH dehydrogenase (ubiquinone) Fe-S protein 5 [K03938]
  PAAG_02019: F-type H+-transporting ATPase subunit h [K02141]
  PAAG_02265: F-type H+-transporting ATPase subunit f [K02139]
  PAAG_02266: NADH dehydrogenase (ubiquinone) Fe-S protein 4 [K03937]
  PAAG_02297: cytochrome b-c1 complex subunit Rieske [K00411; EC 7.1.1.8]
  PAAG_02436: V-type H+-transporting ATPase subunit D [K02149]
  PAAG_02679: V-type H+-transporting ATPase subunit a [K02154]
  PAAG_02699: ubiquinol-cytochrome c reductase subunit 6 [K00416]
  PAAG_02905: V-type H+-transporting ATPase subunit H [K02144]
  PAAG_02960: external NADH-ubiquinone oxidoreductase [K03885; EC 1.6.5.9]
  PAAG_03042: V-type H+-transporting ATPase subunit C [K02148]
  PAAG_03051: NADH dehydrogenase (ubiquinone) 1 alpha subcomplex subunit 8 [K03952]
  PAAG_03203: protoheme IX farnesyltransferase [K02257; EC 2.5.1.141]
  PAAG_03398: cytochrome c oxidase subunit 7 [K02269]
  PAAG_03546: NADH dehydrogenase (ubiquinone) 1 alpha subcomplex subunit 6 [K03950]
  PAAG_03668: V-type H+-transporting ATPase subunit F [K02151]
  PAAG_03899: V-type H+-transporting ATPase 21kDa proteolipid subunit [K03661]
  PAAG_04015: NADH dehydrogenase (ubiquinone) 1 beta subcomplex subunit 7 [K03963]
  PAAG_04049: V-type H+-transporting ATPase 16kDa proteolipid subunit [K02155]
  PAAG_04434: V-type H+-transporting ATPase 16kDa proteolipid subunit [K02155]
  PAAG_04457: ubiquinol-cytochrome c reductase subunit 8 [K00418]
  PAAG_04539: NADH dehydrogenase (ubiquinone) 1 alpha subcomplex subunit 2 [K03946]
  PAAG_04570: F-type H+-transporting ATPase subunit d [K02138]
  PAAG_04721: F-type H+-transporting ATP synthase subunit e [K01549]
  PAAG_04820: F-type H+-transporting ATPase subunit alpha [K02132]
  PAAG_04838: F-type H+-transporting ATPase subunit b [K02127]
  PAAG_04885: NADH dehydrogenase (ubiquinone) 1 beta subcomplex subunit 3 [K03959]
  PAAG_05031: NADH dehydrogenase (ubiquinone) 1 alpha subcomplex subunit 9 [K03953]
  PAAG_05497: V-type H+-transporting ATPase subunit d [K02146]
  PAAG_05576: F-type H+-transporting ATPase subunit gamma [K02136]
  PAAG_05605: F-type H+-transporting ATPase subunit delta [K02134]
  PAAG_05876: cytochrome c oxidase subunit 6a [K02266]
  PAAG_06155: V-type H+-transporting ATPase subunit E [K02150]
  PAAG_06206: F-type H+-transporting ATPase subunit O [K02137]
  PAAG_06252: cytochrome c oxidase subunit 6b [K02267]
  PAAG_06268: cytochrome c [K08738]
  PAAG_06288: V-type H+-transporting ATPase subunit B [K02147]
  PAAG_06465: NADH dehydrogenase (ubiquinone) 1 alpha subcomplex subunit 5 [K03949]
  PAAG_06796: cytochrome c oxidase subunit 5b [K02265]
  PAAG_06878: V-type H+-transporting ATPase subunit G [K02152]
  PAAG_07246: cytochrome c oxidase subunit 5a [K02264]
  PAAG_07285: vacuolar ATP synthase catalytic subunit A [K02145; EC 7.1.2.2]
  PAAG_07449: F-type H+-transporting ATPase subunit j [K02142]
  PAAG_07593: cytochrome c oxidase subunit 7c [K02272]
  PAAG_07672: ubiquinol-cytochrome c reductase subunit 7 [K00417]
  PAAG_07791: NADH dehydrogenase (ubiquinone) Fe-S protein 6 [K03939]
  PAAG_07867: NADH dehydrogenase (ubiquinone) 1 alpha/beta subcomplex 1, acyl-carrier protein [K03955]
  PAAG_08037: ATP synthase subunit beta [K02133; EC 7.1.2.2]
  PAAG_08057: cytochrome c oxidase subunit 4 [K02263]
  PAAG_08062: F-type H+-transporting ATPase subunit epsilon [K02135]
  PAAG_08082: plasma membrane ATPase [K01535; EC 7.1.2.1]
  PAAG_08088: ubiquinol-cytochrome c reductase core subunit 2 [K00415]
  PAAG_08170: cytochrome c oxidase assembly protein COX15 [K02259; EC 1.17.99.9]
  PAAG_08315: NADH dehydrogenase (ubiquinone) 1 beta subcomplex subunit 8 [K03964]
  PAAG_08352: NADH dehydrogenase (ubiquinone) 1 alpha subcomplex subunit 13 [K11353]
  PAAG_08409: F-type H+-transporting ATPase subunit k [K02143]
  PAAG_08551: F-type H+-transporting ATPase subunit g [K02140]
  PAAG_08916: NADH dehydrogenase (ubiquinone) 1 beta subcomplex subunit 9 [K03965]
  PAAG_11213: ubiquinol-cytochrome c reductase subunit 9 [K00419]
  PAAG_02269 (PAAG_11458): hypothetical protein [K03885; EC 1.6.5.9]

Compounds on the reference map, across all species:
H2O; ATP; NAD+; NADH; Oxygen; ADP; Orthophosphate; Diphosphate; Succinate; H+; Fumarate; Triphosphate

Modules complete in this genome:
  NADH dehydrogenase (ubiquinone) Fe-S protein/flavoprotein complex, mitochondria (M00143)
  Succinate dehydrogenase (ubiquinone) (M00148)
